Pyridoxine 5'-phosphate biosynthesis in Limibacillus halophilus

Class: Cofactor biosynthesis. Proteins placed by automatic annotation (unreviewed entries).

Sub-pathway: pyridoxine 5'-phosphate from D-erythrose 4-phosphate
Step 4 of 5: 4-hydroxythreonine-4-phosphate dehydrogenase (EC 1.1.1.262). Genes: pdxA (FHR98_001333, A0A839STH0)
  4-(phosphooxy)-L-threonine + NAD(+) = 3-amino-2-oxopropyl phosphate + CO2 + NADH [RHEA:32275]
Step 5 of 5: pyridoxine 5'-phosphate synthase (EC 2.6.99.2). Genes: pdxJ (FHR98_000722, A0A839SRW0)
  3-amino-2-oxopropyl phosphate + 1-deoxy-D-xylulose 5-phosphate = pyridoxine 5'-phosphate + phosphate + 2 H2O + H(+) [RHEA:15265]
